Organism: Allium sativum
Source: MapMan bin assignment (PLAZA 5.0)

Catalytic subunit alpha (1):
Asa5G00125

Regulatory subunit beta (4):
Asa8G03386, Asa4G04507, Asa3G01579, Asa7G06542

Regulatory subunit gamma (5):
Asa1G00756, Asa4G05069, Asa5G03708, Asa7G07397, Asa8G03788

Regulatory subunit betagamma (2):
Asa4G01240, Asa8G04267

MapMan bin: Protein modification > phosphorylation > CAMK protein kinase superfamily > SNF1-related SnRK1 kinase complex
Identifier: 18.4.5.1
Parent bin: Protein modification > phosphorylation > CAMK protein kinase superfamily
Child terms with annotated genes: Protein modification > phosphorylation > CAMK protein kinase superfamily > SNF1-related SnRK1 kinase complex > catalytic subunit alpha (1); Protein modification > phosphorylation > CAMK protein kinase superfamily > SNF1-related SnRK1 kinase complex > regulatory subunit beta (4); Protein modification > phosphorylation > CAMK protein kinase superfamily > SNF1-related SnRK1 kinase complex > regulatory subunit gamma (5); Protein modification > phosphorylation > CAMK protein kinase superfamily > SNF1-related SnRK1 kinase complex > regulatory subunit betagamma (2)
